Protoheme biosynthesis in Aeromonas lusitana

Class: Porphyrin-containing compound metabolism. Proteins placed by automatic annotation (unreviewed entries).

Sub-pathway: protoheme from protoporphyrin-IX
Step 1 of 1: protoporphyrin ferrochelatase (EC 4.98.1.1); coproporphyrin ferrochelatase (EC 4.99.1.9). Genes: hemH (CUC44_20550, A0A2M8H455)
  heme b + 2 H(+) = protoporphyrin IX + Fe(2+) [RHEA:22584]
  Fe-coproporphyrin III + 2 H(+) = coproporphyrin III + Fe(2+) [RHEA:49572]

Not placed at a step:
Other members. Genes: CUC44_04345 (A0A2M8HDA4)
